Pathway: Nucleotide excision repair - Colletotrichum fioriniae
KEGG pathway cfj03420
Organism: Colletotrichum fioriniae (Eukaryotes > Fungi > Ascomycetes > Sordariomycetes)
Genes are placed on KEGG's reference pathway by orthology. The organism may not use every step.
Class: Genetic Information Processing > Replication and repair

Genes
  CFIO01_00563: UvrD/REP helicase [K03657; EC 5.6.2.4]
  CFIO01_11879: E3 ubiquitin-protein ligase RBX1 [K03868; EC 2.3.2.32]
  CFIO01_09799: Cullin family protein [K10609]
  CFIO01_07795: CPSF A subunit region [K10610]
  CFIO01_03459: Rad4 transglutaminase-like domain-containing protein [K10838]
  CFIO01_12609: Rad4 transglutaminase-like domain-containing protein [K10838]
  CFIO01_09937: UV excision repair protein Rad23 [K10839]
  CFIO01_02325: WD repeat domain-containing protein [K10570]
  CFIO01_10267: SNF2 super family protein [K10841]
  CFIO01_11603: RNA polymerase Rpb1 [K03006; EC 2.7.7.6]
  CFIO01_11396: DNA-directed RNA polymerase II subunit RPB2 [K03010; EC 2.7.7.6]
  CFIO01_12874: RNA polymerase Rpb3/RpoA insert domain-containing protein [K03011]
  CFIO01_07305: RNA polymerase Rpb4 [K03012]
  CFIO01_13737: RNA polymerase Rpb5 domain-containing protein [K03013]
  CFIO01_03355: RNA polymerase Rpb6 [K03014]
  CFIO01_02214: DNA-directed RNA polymerase II subunit RPB7 [K03015]
  CFIO01_00507: RNA polymerase Rpb8 [K03016]
  CFIO01_05269: RNA polymerase M/15 kDa subunit [K03017]
  CFIO01_07642: RNA polymerase N/8 kDa subunit [K03007]
  CFIO01_00358: DNA directed RNA polymerase [K03009]
  CFIO01_10421: hypothetical protein [K02202; EC 2.7.11.22, 2.7.11.23]
  CFIO01_09946: CDK-activating kinase assembly factor MAT1 [K10842]
  CFIO01_09347: cyclin ccl1 [K06634]
  CFIO01_10048: DNA repair helicase rad25 [K10843; EC 5.6.2.4]
  CFIO01_11638: DNA repair helicase [K10844; EC 5.6.2.3]
  CFIO01_08911: RNA polymerase II transcription factor B subunit 5 [K10845]
  CFIO01_10810: TFIIH p62 subunit domain-containing protein [K03141]
  CFIO01_12663: hypothetical protein [K03142]
  CFIO01_04561: transcription factor tfb4 [K03143]
  CFIO01_02253: transcription factor tfb2 [K03144]
  CFIO01_10678: DNA excision repair protein [K10846]
  CFIO01_03426: DNA repair protein [K10847]
  CFIO01_09484: replication factor-a protein 1 [K07466]
  CFIO01_09291: hypothetical protein [K10739]
  CFIO01_09096: replication factor A protein 3 [K10740]
  CFIO01_11326: DNA repair protein [K10848; EC 3.1.-.-]
  CFIO01_10123: DNA repair protein rad10 [K10849]
  CFIO01_07558: DNA polymerase family B [K02327; EC 2.7.7.7]
  CFIO01_10531: DNA polymerase alpha/epsilon subunit B [K02328]
  CFIO01_09065: DNA polymerase subunit Cdc27 [K03504]
  CFIO01_10469: DNA polymerase delta [K03505]
  CFIO01_06448: DNA polymerase family B [K02324; EC 2.7.7.7]
  CFIO01_05559: DNA polymerase alpha/epsilon subunit B [K02325; EC 2.7.7.7]
  CFIO01_08597: proliferating cell nuclear antigen [K04802]
  CFIO01_12877: replication factor RFC1 C terminal domain-containing protein [K10754]
  CFIO01_06958: replication factor C [K10755]
  CFIO01_03009: replication factor C [K10755]
  CFIO01_12921: replication factor C [K10756]
  CFIO01_12879: replication factor C subunit 5 [K10756]
  CFIO01_08532: DNA ligase I [K10747; EC 6.5.1.1, 6.5.1.6, 6.5.1.7]
